Fatty acid beta-oxidation in Modicisalibacter ilicicola DSM 19980

Class: Lipid metabolism. Proteins placed by automatic annotation (unreviewed entries).

Member: long-chain-acyl-CoA dehydrogenase (EC 1.3.8.8); medium-chain acyl-CoA dehydrogenase (EC 1.3.8.7). Genes: SAMN02745148_01336 (A0A1M4X6A9)
  a long-chain 2,3-saturated fatty acyl-CoA + oxidized [electron-transfer flavoprotein] + H(+) = a long-chain (2E)-enoyl-CoA + reduced [electron-transfer flavoprotein] [RHEA:17721]
  a medium-chain 2,3-saturated fatty acyl-CoA + oxidized [electron-transfer flavoprotein] + H(+) = a medium-chain (2E)-enoyl-CoA + reduced [electron-transfer flavoprotein] [RHEA:14477]
Member: acetyl-CoA C-acyltransferase (EC 2.3.1.16). Genes: fadA (SAMN02745148_01259, A0A1M4WZ95)
  an acyl-CoA + acetyl-CoA = a 3-oxoacyl-CoA + CoA [RHEA:21564]
Member: 3-hydroxyacyl-CoA dehydrogenase (EC 1.1.1.35). Genes: SAMN02745148_01258 (A0A1M4WYM3)
  a (3S)-3-hydroxyacyl-CoA + NAD(+) = a 3-oxoacyl-CoA + NADH + H(+) [RHEA:22432]
